Pathway: Polyketide sugar unit biosynthesis - Martelella lutilitoris
KEGG pathway mlut00523
Organism: Martelella lutilitoris (Prokaryotes > Bacteria > Alphaproteobacteria > Martelella)
Genes are placed on KEGG's reference pathway by orthology. The organism may not use every step.
Class: Metabolism > Metabolism of terpenoids and polyketides

[dTDP-L-Rha biosynthesis, Glc-1P => dTDP-L-Rha (module M00793, complete in this genome)]
1. D-Glucose 1-phosphate => dTDP-glucose. dTTP + D-Glucose 1-phosphate <=> Diphosphate + dTDP-glucose (R02328, EC 2.7.7.24). Catalysed by glucose-1-phosphate thymidylyltransferase: rfbA (JET14_19895).
2. dTDP-glucose => dTDP-4-oxo-6-deoxy-D-glucose. dTDP-glucose <=> dTDP-4-oxo-6-deoxy-D-glucose + H2O (R06513, EC 4.2.1.46). Catalysed by dTDP-glucose 4,6-dehydratase: rfbB (JET14_19905).
3. dTDP-4-oxo-6-deoxy-D-glucose <=> dTDP-4-dehydro-beta-L-rhamnose (R06514, EC 5.1.3.13). Catalysed by dTDP-4-dehydrorhamnose 3,5-epimerase: rfbC (JET14_19910).
4. dTDP-4-dehydro-beta-L-rhamnose => dTDP-L-rhamnose. dTDP-L-rhamnose + NADP+ <=> dTDP-4-dehydro-beta-L-rhamnose + NADPH + H+ (R02777, EC 1.1.1.133). Catalysed by dTDP-4-dehydrorhamnose reductase: rfbD (JET14_19900).

[Further reactions]
* dTDP-6-deoxy-beta-L-talose <=> dTDP-L-rhamnose (R10279, EC 5.1.3.25). Catalysed by dTDP-L-rhamnose 4-epimerase: JET14_08450.

[Modules complete in this genome]
* dTDP-L-Rha biosynthesis, Glc-1P => dTDP-L-Rha (M00793)
